# Protein translocation > nucleus > nucleocytoplasmic transport > GTPase (Ran)

Organism: Fragaria vesca
Source: MapMan bin assignment (PLAZA 5.0)

Genes assigned to this bin (2):
- FvH4_2g29670
- FvH4_1g03920

Identifier: 23.5.1.3
Parent bin: Protein translocation > nucleus > nucleocytoplasmic transport
